Molybdopterin biosynthesis in Amphritea japonica ATCC BAA-1530

Class: Cofactor biosynthesis. Proteins placed by automatic annotation (unreviewed entries).

Member: molybdopterin synthase (EC 2.8.1.12). Genes: moaE (AMJAP_1699, A0A7R6SSG1)
  2 [molybdopterin-synthase sulfur-carrier protein]-C-terminal-Gly-aminoethanethioate + cyclic pyranopterin phosphate + H2O = molybdopterin + 2 [molybdopterin-synthase sulfur-carrier protein]-C-terminal Gly-Gly + 2 H(+) [RHEA:26333]
Member: molybdopterin molybdotransferase (EC 2.10.1.1). Genes: AMJAP_2459 (A0A7R6P4C7), AMJAP_0880 (A0A7R6P8Q2)
  adenylyl-molybdopterin + molybdate = Mo-molybdopterin + AMP + H(+) [RHEA:35047]
Member: GTP 3',8-cyclase (EC 4.1.99.22). Genes: moaA (AMJAP_2462, A0A7R6PDH1), moaA (AMJAP_3166, A0A7R6STY7)
  GTP + AH2 + S-adenosyl-L-methionine = (8S)-3',8-cyclo-7,8-dihydroguanosine 5'-triphosphate + 5'-deoxyadenosine + L-methionine + A + H(+) [RHEA:49576]
Member: cyclic pyranopterin monophosphate synthase (EC 4.6.1.17). Genes: moaC (AMJAP_3164, A0A7R6STT5)
  (8S)-3',8-cyclo-7,8-dihydroguanosine 5'-triphosphate = cyclic pyranopterin phosphate + diphosphate [RHEA:49580]
Other members. Genes: AMJAP_2460 (A0A7R6P4K8), moaD (AMJAP_0881, A0A7R6P9S7), AMJAP_0879 (A0A7R6PAB6)
